Starch and sucrose metabolism - Dorea formicigenerans
KEGG pathway dfm00500
Organism: Dorea formicigenerans (Prokaryotes > Bacteria > Clostridia > Dorea)
The steps and any description are KEGG's general ones. This genome's genes are matched to them by orthology.
Class: Metabolism > Carbohydrate metabolism

Glycogen biosynthesis, glucose-1P => glycogen/starch (module M00854, complete in this genome):
Step 1: D-Glucose 1-phosphate => UDP-glucose. Reaction R00289. No gene is listed for this step.
Step 2: UDP-glucose => Amylose. Reaction R00292. No gene is listed for this step.
Step 3: From the substrate of step 1: D-Glucose 1-phosphate => ADP-glucose. ATP + D-Glucose 1-phosphate <=> Diphosphate + ADP-glucose (R00948, EC 2.7.7.27). Catalysed by glucose-1-phosphate adenylyltransferase: NQ560_06225, glgD (NQ560_14380), NQ560_14385.
Step 4: ADP-glucose => Amylose. ADP-glucose + Amylose <=> ADP + Amylose (R02421, EC 2.4.1.21). Catalysed by starch synthase: NQ560_00530, glgA (NQ560_08445).
Step 5: Amylose <=> Starch (R02110, EC 2.4.1.18). Catalysed by 1,4-alpha-glucan branching enzyme: glgB (NQ560_14605).

Glycogen degradation, glycogen => glucose-6P (module M00855, partly present):
Step 1: Starch => D-Glucose 1-phosphate. Starch + Orthophosphate <=> Amylose + D-Glucose 1-phosphate (R02111, EC 2.4.1.1). Catalysed by glycogen phosphorylase: glgP (NQ560_07715), NQ560_14880; 4-alpha-glucanotransferase: malQ (NQ560_07720), malQ (NQ560_13350).
Step 2: D-Glucose 1-phosphate <=> D-Glucose 6-phosphate (R08639, EC 5.4.2.2). Catalysed by phosphoglucomutase: NQ560_13700.

Further reactions:
  D-Glucose => D-Glucose 6-phosphate. ATP + D-Glucose <=> ADP + D-Glucose 6-phosphate (R00299, EC 2.7.1.2). Catalysed by glucokinase: NQ560_09410.
  D-Glucose 6-phosphate <=> D-Fructose 6-phosphate (R00771, EC 5.3.1.9). Catalysed by glucose-6-phosphate isomerase: NQ560_14670.
  Starch <=> Dextrin + Maltose (R02112, EC 3.2.1.133). Catalysed by cyclomaltodextrinase / maltogenic alpha-amylase / neopullulanase: NQ560_02835.
  Maltose => D-Glucose + Amylose. Amylose + n D-Glucose <=> n Maltose (R05196, EC 2.4.1.25). Catalysed by 4-alpha-glucanotransferase: malQ.
  Dextrin => D-Glucose. Dextrin + H2O <=> D-Glucose + Dextrin (R01791, EC 3.2.1.10). Catalysed by oligo-1,6-glucosidase: NQ560_09955, NQ560_10985.
  Cyclomaltodextrin => Maltodextrin. Cyclomaltodextrin + H2O <=> Maltodextrin (R03122, EC 3.2.1.54). Catalysed by cyclomaltodextrinase / maltogenic alpha-amylase / neopullulanase: NQ560_02835.
  Maltodextrin => Maltose. Maltodextrin + H2O <=> Maltose (R11262, EC 3.2.1.133). Catalysed by cyclomaltodextrinase / maltogenic alpha-amylase / neopullulanase: NQ560_02835.
  Sucrose => D-Glucose + D-Fructose. Sucrose + H2O <=> D-Fructose + D-Glucose (R00801, EC 3.2.1.10). Catalysed by oligo-1,6-glucosidase: NQ560_09955, NQ560_10985.
  D-Fructose => D-Fructose 6-phosphate. ATP + D-Fructose <=> ADP + D-Fructose 6-phosphate (R00760, EC 2.7.1.4). Catalysed by fructokinase: NQ560_03350, NQ560_09975.
  Isomaltose => D-Glucose. Isomaltose + H2O <=> alpha-D-Glucose + D-Glucose (R01718, EC 3.2.1.10). Catalysed by oligo-1,6-glucosidase: NQ560_09955, NQ560_10985.

Compounds on the reference map, across all species:
UDP-glucose; D-Glucose; D-Fructose 6-phosphate; Sucrose; D-Glucose 6-phosphate; D-Fructose; D-Glucose 1-phosphate; Cellobiose; Maltose; Isomaltose; Starch; Dextran; GDP-glucose; ADP-glucose; CDP-glucose; beta-D-Glucose 1-phosphate; alpha,alpha'-Trehalose 6-phosphate; Amylose; Dextrin; Cellulose; beta-D-Glucoside; 1,3-beta-D-Glucan; Cyclomaltodextrin; alpha,alpha-Trehalose; alpha-D-Glucose 1,6-bisphosphate; Levanbiose; Cellodextrin; Maltodextrin; Sucrose 6'-phosphate; Maltose 6'-phosphate; (2,1-beta-D-Fructosyl)n; 6-Phospho-beta-D-glucosyl-(1,4)-D-glucose; 3-Ketosucrose; Levan; 1-alpha-D-[(1->4)-alpha-D-Glucosyl](n-1)-alpha-D-glucopyranoside; Sucrose 6-phosphate; alpha-Maltose 1-phosphate

Modules complete in this genome:
  Glycogen biosynthesis, glucose-1P => glycogen/starch (M00854)

Related pathways:
  Glycolysis / Gluconeogenesis; Amino sugar and nucleotide sugar metabolism
